L-glutamate biosynthesis via GLT pathway in Vanessa tameamea

Class: Amino-acid biosynthesis. Proteins placed by automatic annotation (unreviewed entries).

Sub-pathway: L-glutamate from 2-oxoglutarate and L-glutamine (NAD(+) route)
Step 1 of 1: glutamate synthase (NADH) (EC 1.4.1.14). Genes: LOC113396355 (A0A8B8HYY2)
  2 L-glutamate + NAD(+) = L-glutamine + 2-oxoglutarate + NADH + H(+) [RHEA:13753]
